# Platelet activation - Pan troglodytes (chimpanzee)
KEGG pathway ptr04611
Organism: Pan troglodytes (chimpanzee) (Eukaryotes > Animals > Mammals > Primates)
Derived from the reference map by orthology, which does not show that the pathway is active here.
Class: Organismal Systems > Immune system

Platelets play a key and beneficial role for primary hemostasis on the disruption of the integrity of vessel wall. Platelet adhesion and activation at sites of vascular wall injury is initiated by adhesion to adhesive macromolecules, such as collagen and von Willebrand factor (vWF), or by soluble platelet agonists, such as ADP, thrombin, and thromboxane A2. Different receptors are stimulated by various agonists, almost converging in increasing intracellular Ca2+ concentration that stimulate platelet shape change and granule secretion and ultimately induce the "inside-out" signaling process leading to activation of the ligand-binding function of integrin alpha IIb beta 3. Binding of alpha IIb beta 3 to its ligands, mainly fibrinogen, mediates platelet adhesion and aggregation and triggers "outside-in" signaling, resulting in platelet spreading, additional granule secretion, stabilization of platelet adhesion and aggregation, and clot retraction.

## Interactions and regulation (reference wiring, genes placed by orthology)
  Key: -> activation, -| inhibition, => induced expression, =| repressed expression, --- binding, -+- dissociation, ..> indirect effect, -/- lost interaction, ... state change.
  Thromboxane A2 -> TBXA2R
  TBXA2R -> GNA13; GNAQ
  GNA13 -> ARHGEF1/ARHGEF12
  ARHGEF1/ARHGEF12 -> RHOA
  RHOA -> ROCK1/ROCK2
  ROCK1/ROCK2 -> PPP1CB group (PPP1CB, PPP1CC, PPP1CA, PPP1R12A, 743656 [PPP1C]) (phosphorylation)
  PPP1CB group -> MYL12B/MYL12A/471369 [MYL12] (dephosphorylation)
  GNAQ -> PLCB3 group (PLCB3, PLCB2, PLCB4, PLCB1)
  PLCB3 group -> D-myo-Inositol 1,4,5-trisphosphate; Diacylglycerol
  D-myo-Inositol 1,4,5-trisphosphate -> ITPR1/ITPR2/ITPR3
  Diacylglycerol -> PRKCZ/PRKCI; RASGRP1/RASGRP2
  RASGRP1/RASGRP2 -> RAP1A/RAP1B
  RASGRP1/RASGRP2 -> PLA2G4D group (PLA2G4D, PLA2G4F, cytosolic phospholipase A2 beta-like, PLA2G4E, PLA2G4C, PLA2G4A, PLA2G4B, 104004422 [PLA2G4], 107973006 [PLA2G4], 129135285 [PLA2G4], 129144382 [PLA2G4], 748548 [PLA2G4]) (indirect effect)
  RAP1A/RAP1B -> APBB1IP
  APBB1IP -> TLN2/TLN1
  TLN2/TLN1 -> ITGA2B/ITGB3
  ITGA2B/ITGB3 -> GNA13
  ITGA2B/ITGB3 --- FGA/FGB/FGG
  GNA13 -> SRC
  SRC -> ARHGAP35 (phosphorylation)
  SRC -> FCGR2A
  ARHGAP35 -| RHOA
  FCGR2A -> SYK
  SYK -> PLCG2
  PLCG2 -> D-myo-Inositol 1,4,5-trisphosphate; Diacylglycerol
  PLA2G4D group -> Arachidonate
  PRKCZ/PRKCI -> RAP1A/RAP1B
  F2 -> F2R/F2RL3
  F2R/F2RL3 -> GNA13; GNAQ
  ATP -> P2RX1
  STIM1 -> ORAI1 (indirect effect)
  ADP -> P2RX1; P2RY1; P2RY12
  P2RY1 -> GNAQ
  P2RY12 -> GNAI3/GNAI1/GNAI2
  GNAI3/GNAI1/GNAI2 -> PIK3CG/PIK3R5/PIK3R6
  GNAI3/GNAI1/GNAI2 -| ADCY1 group (ADCY1, ADCY2, ADCY3, ADCY4, ADCY5, ADCY6, ADCY7, ADCY8, ADCY9)
  ADCY1 group -> 3',5'-Cyclic AMP
  3',5'-Cyclic AMP -| ITPR1/ITPR2/ITPR3
  3',5'-Cyclic AMP -> PRKACA group (PRKACA, PRKY, PRKACB, PRKACG, PRKX)
  PRKACA group -> VASP (phosphorylation)
  VASP -> ACTB group (ACTB, actin, ACTG1, 469722 [ACTB_G1])
  ACTB group -> ITGA2B/ITGB3
  Calcium cation -> MYLK group (MYLK, MYLK3, MYLK4, MYLK2); RASGRP1/RASGRP2
  MYLK group -> MYL12B/MYL12A/471369 [MYL12] (phosphorylation)
  FERMT3 -> ITGA2B/ITGB3
  COL1A1/COL1A2/COL3A1 -> GP6; ITGA2/ITGB1
  GP6 --- LYN; FYN; FCER1G
  FCER1G --- SYK
  FCER1G -> PIK3CD group (PIK3CD, PIK3CA, PIK3CB, PIK3R2, PIK3R3, PIK3R1)
  PIK3CD group -> the complex of LCP2 + BTK + PLCG2; AKT3/AKT2/AKT1 (indirect effect)
  AKT3/AKT2/AKT1 -> NOS3 (phosphorylation)
  NOS3 -> Nitric oxide
  Nitric oxide -> GUCY1A1 group (GUCY1A1, GUCY1A2, GUCY1B1, 452727 [GUCY1B])
  GUCY1A1 group -> 3',5'-Cyclic GMP
  3',5'-Cyclic GMP -> PRKG2/PRKG1
  PRKG2/PRKG1 -> MAPK11 group (MAPK11, MAPK14, MAPK13, MAPK12)
  MAPK11 group -> MAPK3/MAPK1
  MAPK3/MAPK1 -> PLA2G4D group (indirect effect)
  FYN -> FCER1G (phosphorylation)
  LYN -> FCER1G (phosphorylation)
  ITGA2/ITGB1 -> PIK3CD group
  Prostaglandin I2 -> PTGIR
  PTGIR -> GNAS/104003639 [GNAS]
  GNAS/104003639 [GNAS] -> ADCY1 group
  Phosphatidylinositol-3,4,5-trisphosphate -> RASGRP1/RASGRP2; AKT3/AKT2/AKT1
  ADAMTS13 -| VWF
  VWF -> the complex of GP1BA + GP1BB + GP9 + GP5
  the complex of GP1BA + GP1BB + GP9 + GP5 --- LYN
  the complex of GP1BA + GP1BB + GP9 + GP5 -> PIK3CD group
  PTGS1 -> Prostaglandin H2; Prostaglandin G2
  TBXAS1 -> Thromboxane A2

## Genes
  PTGS1 (464713): prostaglandin G/H synthase 1 [K00509; EC 1.14.99.1]
  MYLK (101057233): myosin light chain kinase, smooth muscle isoform X2 [K00907; EC 2.7.11.18]
  MYLK3 (465143): myosin light chain kinase 3 isoform X1 [K00907; EC 2.7.11.18]
  MYLK4 (471840): myosin light chain kinase family member 4 isoform X1 [K00907; EC 2.7.11.18]
  MYLK2 (742591): myosin light chain kinase 2, skeletal/cardiac muscle [K00907; EC 2.7.11.18]
  PIK3CD (457922): phosphatidylinositol 4,5-bisphosphate 3-kinase catalytic subunit delta isoform isoform X1 [K00922; EC 2.7.1.153]
  PIK3CA (460858): phosphatidylinositol 4,5-bisphosphate 3-kinase catalytic subunit alpha isoform [K00922; EC 2.7.1.153]
  PIK3CB (471079): phosphatidylinositol 4,5-bisphosphate 3-kinase catalytic subunit beta isoform isoform X1 [K00922; EC 2.7.1.153]
  F2 (451158): prothrombin isoform X1 [K01313; EC 3.4.21.5]
  TBXAS1 (463774): thromboxane-A synthase isoform X3 [K01832; EC 5.3.99.5]
  PIK3R2 (455855): phosphatidylinositol 3-kinase regulatory subunit beta [K02649]
  PIK3R3 (456565): phosphatidylinositol 3-kinase regulatory subunit gamma isoform X2 [K02649]
  PIK3R1 (461836): phosphatidylinositol 3-kinase regulatory subunit alpha isoform X2 [K02649]
  VWF (451773): von Willebrand factor [K03900]
  FGA (461559): fibrinogen alpha chain [K03903]
  FGB (461558): fibrinogen beta chain [K03904]
  FGG (461560): fibrinogen gamma chain isoform X2 [K03905]
  F2R (471510): proteinase-activated receptor 1 [K03914]
  F2RL3 (455829): proteinase-activated receptor 4 [K04236]
  PTGIR (456154): prostacyclin receptor [K04263]
  TBXA2R (468667): thromboxane A2 receptor [K04264]
  P2RY1 (470970): P2Y purinoceptor 1 [K04270]
  P2RY12 (738917): P2Y purinoceptor 12 [K04298]
  PRKACA (107966260): cAMP-dependent protein kinase catalytic subunit alpha isoform X1 [K04345; EC 2.7.11.11]
  PRKY (449495): protein kinase, X-linked [K04345; EC 2.7.11.11]
  PRKACA (455776): protein kinase, cAMP-dependent, catalytic, alpha [K04345; EC 2.7.11.11]
  PRKACB (469367): cAMP-dependent protein kinase catalytic subunit beta isoform X11 [K04345; EC 2.7.11.11]
  PRKACG (472944): cAMP-dependent protein kinase catalytic subunit gamma [K04345; EC 2.7.11.11]
  PRKX (751063): cAMP-dependent protein kinase catalytic subunit PRKX-like; K04345 protein kinase A [K04345; EC 2.7.11.11]
  RASGRP1 (453316): RAS guanyl-releasing protein 1 isoform X2 [K04350]
  RAP1A (469408): ras-related protein Rap-1A [K04353]
  MAPK3 (454037): mitogen-activated protein kinase 3 isoform X1 [K04371; EC 2.7.11.24]
  MAPK1 (458680): mitogen-activated protein kinase 1 [K04371; EC 2.7.11.24]
  MAPK11 (104003820): mitogen-activated protein kinase 11 [K04441; EC 2.7.11.24]
  MAPK14 (450161): mitogen-activated protein kinase 14 [K04441; EC 2.7.11.24]
  MAPK13 (462644): mitogen-activated protein kinase 13 [K04441; EC 2.7.11.24]
  MAPK12 (747077): mitogen-activated protein kinase 12 isoform X1 [K04441; EC 2.7.11.24]
  AKT3 (100609583): RAC-gamma serine/threonine-protein kinase [K04456; EC 2.7.11.1]
  AKT2 (456035): RAC-beta serine/threonine-protein kinase isoform X4 [K04456; EC 2.7.11.1]
  AKT1 (740898): RAC-alpha serine/threonine-protein kinase isoform X1 [K04456; EC 2.7.11.1]
  RHOA (461014): transforming protein RhoA [K04513]
  ROCK1 (455326): rho-associated protein kinase 1 isoform X1 [K04514; EC 2.7.11.39]
  ROCK2 (470307): rho-associated protein kinase 2 isoform X1 [K04514, K17388; EC 2.7.11.39, 2.7.11.39]
  GNAI3 (457093): guanine nucleotide-binding protein G(k) subunit alpha [K04630]
  GNAI1 (472425): guanine nucleotide-binding protein G(i) subunit alpha-1 isoform X1 [K04630]
  GNAI2 (744773): guanine nucleotide-binding protein G(i) subunit alpha-2 [K04630]
  104003639: neuroendocrine secretory protein 55 [K04632]
  GNAS (469986): guanine nucleotide-binding protein G(s) subunit alpha isoform X5 [K04632]
  GNAQ (472962): guanine nucleotide-binding protein G(q) subunit alpha isoform X1 [K04634]
  GNA13 (454827): guanine nucleotide-binding protein subunit alpha-13 [K04639]
  ITPR1 (460134): inositol 1,4,5-trisphosphate receptor type 1 isoform X1 [K04958]
  ITPR2 (473389): inositol 1,4,5-trisphosphate receptor type 2 isoform X1 [K04959]
  ITPR3 (462618): inositol 1,4,5-trisphosphate receptor type 3 isoform X1 [K04960]
  P2RX1 (454439): P2X purinoceptor 1 isoform X2 [K05215]
  ACTB (450133): actin, cytoplasmic 1 [K05692]
  469722: LOW QUALITY PROTEIN: actin-like [K05692]
  actin (744996): K05692 actin beta/gamma 1 [K05692]
  ACTG1 (746570): actin, cytoplasmic 2 [K05692]
  FYN (462944): tyrosine-protein kinase Fyn isoform X1 [K05703; EC 2.7.10.2]
  SRC (458229): proto-oncogene tyrosine-protein kinase Src isoform X1 [K05704; EC 2.7.10.2]
  ITGB1 (450396): integrin beta-1 isoform X1 [K05719]
  ARHGAP35 (456157): rho GTPase-activating protein 35 isoform X1 [K05732]
  LYN (472771): tyrosine-protein kinase Lyn isoform X3 [K05854; EC 2.7.10.2]
  SYK (464586): tyrosine-protein kinase SYK isoform X1 [K05855; EC 2.7.10.2]
  PLCB3 (451290): 1-phosphatidylinositol 4,5-bisphosphate phosphodiesterase beta-3 [K05858; EC 3.1.4.11]
  PLCB2 (453330): 1-phosphatidylinositol 4,5-bisphosphate phosphodiesterase beta-2 isoform X1 [K05858; EC 3.1.4.11]
  PLCB4 (458093): 1-phosphatidylinositol 4,5-bisphosphate phosphodiesterase beta-4 isoform X5 [K05858; EC 3.1.4.11]
  PLCB1 (469875): 1-phosphatidylinositol 4,5-bisphosphate phosphodiesterase beta-1 isoform X2 [K05858; EC 3.1.4.11]
  PLCG2 (454268): 1-phosphatidylinositol 4,5-bisphosphate phosphodiesterase gamma-2 isoform X1 [K05859; EC 3.1.4.11]
  PRKCI (450143): protein kinase C iota type isoform X2 [K06069; EC 2.7.11.13]
  COL1A1 (104001053): collagen alpha-1(I) chain isoform X1 [K06236]
  COL1A2 (455117): collagen alpha-2(I) chain [K06236]
  GP5 (741837): platelet glycoprotein V [K06260]
  GP1BA (468166): platelet glycoprotein Ib alpha chain [K06261]
  GP1BB (104003674): platelet glycoprotein Ib beta chain [K06262]
  GP9 (737968): platelet glycoprotein IX isoform X2 [K06263]
  GP6 (456429): platelet glycoprotein VI isoform X1 [K06264]
  PPP1CB (459118): serine/threonine-protein phosphatase PP1-beta catalytic subunit isoform X1 [K06269; EC 3.1.3.16]
  PPP1CC (462795): serine/threonine-protein phosphatase PP1-gamma catalytic subunit [K06269; EC 3.1.3.16]
  743656: serine/threonine-protein phosphatase PP1-gamma catalytic subunit [K06269; EC 3.1.3.16]
  PPP1CA (745709): serine/threonine-protein phosphatase PP1-alpha catalytic subunit [K06269; EC 3.1.3.16]
  PPP1R12A (452095): protein phosphatase 1 regulatory subunit 12A isoform X1 [K06270]
  TLN2 (453494): talin-2 isoform X1 [K06271]
  TLN1 (465082): talin-1 isoform X1 [K06271]
  VASP (107969760): vasodilator-stimulated phosphoprotein isoform X1 [K06274]
  FCGR2A (450194): low affinity immunoglobulin gamma Fc region receptor II-a precursor [K06472]
  ITGA2B (454730): integrin alpha-IIb isoform X1 [K06476]
  ITGA2 (471550): integrin alpha-2 isoform X3 [K06481]
  ITGB3 (468295): integrin beta-3 isoform X2 [K06493]
  LCP2 (471734): lymphocyte cytosolic protein 2 isoform X1 [K07361]
  BTK (465759): tyrosine-protein kinase BTK [K07370; EC 2.7.10.2]
  PRKG2 (461217): cGMP-dependent protein kinase 2 [K07376, K19477; EC 2.7.11.12, 2.7.11.12]
  PRKG1 (744467): cGMP-dependent protein kinase 1 isoform X2 [K07376; EC 2.7.11.12]
  ARHGEF12 (451618): rho guanine nucleotide exchange factor 12 isoform X1 [K07532]
  RAP1B (452065): ras-related protein Rap-1b [K07836]
  FCER1G (100612300): high affinity immunoglobulin epsilon receptor subunit gamma [K07983]
  ADCY1 (463392): adenylate cyclase type 1 [K08041; EC 4.6.1.1]
  ADCY2 (100608010): adenylate cyclase type 2 isoform X1 [K08042; EC 4.6.1.1]
  ADCY3 (459070): adenylate cyclase type 3 isoform X1 [K08043; EC 4.6.1.1]
  ADCY4 (452819): adenylate cyclase type 4 isoform X1 [K08044; EC 4.6.1.1]
  ADCY5 (470905): adenylate cyclase type 5 isoform X1 [K08045; EC 4.6.1.1]
  ADCY6 (451866): adenylate cyclase type 6 [K08046; EC 4.6.1.1]
  ADCY7 (473278): adenylate cyclase type 7 isoform X1 [K08047; EC 4.6.1.1]
  ADCY8 (464400): adenylate cyclase type 8 isoform X1 [K08048; EC 4.6.1.1]
  ADCY9 (453869): adenylate cyclase type 9 isoform X1 [K08049; EC 4.6.1.1]
  SNAP23 (453365): synaptosomal-associated protein 23 isoform X3 [K08508]
  VAMP8 (459365): vesicle-associated membrane protein 8 [K08512]
  ADAMTS13 (473153): A disintegrin and metalloproteinase with thrombospondin motifs 13 isoform X2 [K08627; EC 3.4.24.87]
  GUCY1A1 (100608597): guanylate cyclase soluble subunit alpha-1 isoform X1 [K12318; EC 4.6.1.2]
  GUCY1A2 (466769): guanylate cyclase soluble subunit alpha-2 isoform X1 [K12318; EC 4.6.1.2]
  452727: guanylate cyclase soluble subunit beta-2 [K12319; EC 4.6.1.2]
  GUCY1B1 (461565): guanylate cyclase soluble subunit beta-1 isoform X1 [K12319; EC 4.6.1.2]
  ARHGEF1 (456067): rho guanine nucleotide exchange factor 1 isoform X4 [K12330]
  RASGRP2 (451298): RAS guanyl-releasing protein 2 isoform X1 [K12361]
  MYL12B (455313): myosin regulatory light chain 12B [K12757]
  MYL12A (455314): myosin regulatory light chain 12A isoform X3 [K12757]
  471369: myosin regulatory light chain 12B [K12757]
  NOS3 (463893): nitric oxide synthase, endothelial isoform X3 [K13242; EC 1.14.13.39]
  ORAI1 (473293): calcium release-activated calcium channel protein 1 isoform X2 [K16056]
  STIM1 (450973): stromal interaction molecule 1 isoform X3 [K16059]
  PLA2G4D (100610135): cytosolic phospholipase A2 delta [K16342; EC 3.1.1.4]
  104004422: cytosolic phospholipase A2 beta isoform X2 [K16342; EC 3.1.1.4]
  107973006: cytosolic phospholipase A2 beta-like [K16342; EC 3.1.1.4]
  129135285: cytosolic phospholipase A2 beta-like isoform X1 [K16342; EC 3.1.1.4]
  129144382: cytosolic phospholipase A2 beta-like isoform X1 [K16342; EC 3.1.1.4]
  PLA2G4F (453356): cytosolic phospholipase A2 zeta isoform X2 [K16342; EC 3.1.1.4]
  cytosolic phospholipase A2 beta-like (453706): K16342 cytosolic phospholipase A2 [K16342; EC 3.1.1.4]
  PLA2G4E (467664): cytosolic phospholipase A2 epsilon [K16342; EC 3.1.1.4]
  PLA2G4C (468935): cytosolic phospholipase A2 gamma isoform X4 [K16342; EC 3.1.1.4]
  PLA2G4A (469617): cytosolic phospholipase A2 isoform X1 [K16342; EC 3.1.1.4]
  PLA2G4B (739598): phospholipase A2, group IVB [K16342; EC 3.1.1.4]
  PLA2G4B (739798): phospholipase A2, group IVB [K16342; EC 3.1.1.4]
  PLA2G4B (740368): phospholipase A2, group IVB [K16342; EC 3.1.1.4]
  PLA2G4B (747584): LOW QUALITY PROTEIN: cytosolic phospholipase A2 beta [K16342; EC 3.1.1.4]
  748548: jmjC domain-containing protein 7-like [K16342; EC 3.1.1.4]
  PLA2G4B (748705): phospholipase A2, group IVB [K16342; EC 3.1.1.4]
  PLA2G4B (749457): phospholipase A2, group IVB [K16342; EC 3.1.1.4]
  PLA2G4B (749464): cytosolic phospholipase A2 beta isoform X1 [K16342; EC 3.1.1.4]
  FERMT3 (451287): fermitin family homolog 3 isoform X2 [K17084]
  APBB1IP (450361): amyloid beta A4 precursor protein-binding family B member 1-interacting protein isoform X1 [K17704]
  PRKCZ (743533): protein kinase C zeta type isoform X1 [K18952; EC 2.7.11.13]
  COL3A1 (459815): collagen alpha-1(III) chain [K19720]
  PIK3CG (463649): phosphatidylinositol 4,5-bisphosphate 3-kinase catalytic subunit gamma isoform isoform X1 [K21289; EC 2.7.1.153]
  PIK3R5 (455085): phosphoinositide 3-kinase regulatory subunit 5 isoform X1 [K21290]
  PIK3R6 (746196): phosphoinositide 3-kinase regulatory subunit 6 isoform X1 [K21290]
